Riboflavin metabolism in Marinobacter similis
Subsystem of KBase model GCF_000830985.1, a genome-scale metabolic model of Marinobacter similis. It holds 9 reactions and 5 genes.
The model file names no subsystems; reactions are grouped by the subsystem or pathway that their identifiers have in BiGG, VMH, KEGG or MetaCyc, so a group may be only a fragment of its pathway.

1. D-ribulose 5-phosphate formate-lyase (L-3,4-dihydroxybutan-2-one 4-phosphate-forming), EC 4.1.99.12
   D-Ribulose5-phosphate => Formate + H+ + 3-4-dihydroxy-2-butanone4-phosphate  (cytosol)
   Genes: AU14_RS08520 and AU14_RS13550

2. 5-amino-6-(D-ribitylamino)uracil butanedionetransferase, EC 2.5.1.78
   4--1-D-Ribitylamino-5-aminouracil + 3-4-dihydroxy-2-butanone4-phosphate <=> 2 H2O + Phosphate + H+ + 6-7-Dimethyl-8--1-D-ribityllumazine  (cytosol)
   Genes: AU14_RS13555

3. 6,7-Dimethyl-8-(1-D-ribityl)lumazine:6,7-dimethyl-8-(1-D-ribityl)lumazine 2,3-butanediyltransferase, EC 2.5.1.9
   H+ + 2 6-7-Dimethyl-8--1-D-ribityllumazine => Riboflavin + 4--1-D-Ribitylamino-5-aminouracil  (cytosol)
   Genes: AU14_RS14480

4. ATP:riboflavin 5'-phosphotransferase, EC 2.7.1.26
   ATP + Riboflavin => ADP + FMN + H+  (cytosol)

5. ATP:FMN adenylyltransferase, EC 2.7.7.2
   ATP + FMN => PPi + FAD  (cytosol)

6. GTP 7,8-8,9-dihydrolase (diphosphate-forming), EC 3.5.4.25
   3 H2O + GTP => PPi + Formate + 3 H+ + 2,5-Diamino-6-(5'-phosphoribosylamino)-4-pyrimidineone  (cytosol)
   Genes: AU14_RS08520 and AU14_RS13550

7. 2,5-Diamino-6-hydroxy-4-(5-phosphoribosylamino)-pyrimidine 2-aminohydrolase, EC 3.5.4.26
   H2O + H+ + 2,5-Diamino-6-(5'-phosphoribosylamino)-4-pyrimidineone => NH3 + 5-Amino-6--5-phosphoribosylaminouracil  (cytosol)
   Genes: AU14_RS13545

8. 5-amino-6-(5-phosphoribitylamino)uracil:NADP+ 1'-oxidoreductase, EC 1.1.1.193
   NADP + 5-Amino-6--5-phosphoribitylaminouracil <=> NADPH + H+ + 5-Amino-6--5-phosphoribosylaminouracil  (cytosol)
   Genes: AU14_RS13545

9. pyrimidine phosphatase, EC 3.1.3.-, 3.1.3.104
   H2O + 5-Amino-6--5-phosphoribitylaminouracil => Phosphate + 4--1-D-Ribitylamino-5-aminouracil  (cytosol)